Organism: Ovis aries

Receptors in cell-cell communication lists:
- ANXA1: listed by ConnectomeDB2025; inferred from the human pair; PMID 33473125
- LRP1: listed by ConnectomeDB2025; inferred from the human pair; PMID 36028175

Ligand: CEMIP